One subsystem of KBase model GCF_000010585.1, a genome-scale metabolic model of Macrococcoides caseolyticum JCSC5402: 9 reactions and 5 genes.
The model file names no subsystems; reactions are grouped by the subsystem or pathway that their identifiers have in BiGG, VMH, KEGG or MetaCyc, so a group may be only a fragment of its pathway.

reaction | equation | compartment | EC | gene rule | PMID
D-ribulose 5-phosphate formate-lyase (L-3,4-dihydroxybutan-2-one 4-phosphate-forming) | D-Ribulose5-phosphate -> Formate + H+ + 3-4-dihydroxy-2-butanone4-phosphate | cytosol | 4.1.99.12 | MCCL_RS08015 | -
5-amino-6-(D-ribitylamino)uracil butanedionetransferase | 4--1-D-Ribitylamino-5-aminouracil + 3-4-dihydroxy-2-butanone4-phosphate <-> 2 H2O + Phosphate + H+ + 6-7-Dimethyl-8--1-D-ribityllumazine | cytosol | 2.5.1.78 | MCCL_RS08010 | -
6,7-Dimethyl-8-(1-D-ribityl)lumazine:6,7-dimethyl-8-(1-D-ribityl)lumazine 2,3-butanediyltransferase | H+ + 2 6-7-Dimethyl-8--1-D-ribityllumazine -> Riboflavin + 4--1-D-Ribitylamino-5-aminouracil | cytosol | 2.5.1.9 | MCCL_RS08020 | -
ATP:riboflavin 5'-phosphotransferase | ATP + Riboflavin <-> ADP + FMN + H+ | cytosol | 2.7.1.26 | MCCL_RS04700 | -
ATP:FMN adenylyltransferase | ATP + FMN -> PPi + FAD | cytosol | 2.7.7.2 | MCCL_RS04700 | -
GTP 7,8-8,9-dihydrolase (diphosphate-forming) | 3 H2O + GTP -> PPi + Formate + 3 H+ + 2,5-Diamino-6-(5'-phosphoribosylamino)-4-pyrimidineone | cytosol | 3.5.4.25 | MCCL_RS08015 | -
2,5-Diamino-6-hydroxy-4-(5-phosphoribosylamino)-pyrimidine 2-aminohydrolase | H2O + H+ + 2,5-Diamino-6-(5'-phosphoribosylamino)-4-pyrimidineone -> NH3 + 5-Amino-6--5-phosphoribosylaminouracil | cytosol | 3.5.4.26 | MCCL_RS08025 | -
5-amino-6-(5-phosphoribitylamino)uracil:NADP+ 1'-oxidoreductase | NADP + 5-Amino-6--5-phosphoribitylaminouracil <-> NADPH + H+ + 5-Amino-6--5-phosphoribosylaminouracil | cytosol | 1.1.1.193 | MCCL_RS08025 | -
pyrimidine phosphatase | H2O + 5-Amino-6--5-phosphoribitylaminouracil -> Phosphate + 4--1-D-Ribitylamino-5-aminouracil | cytosol | 3.1.3.-, 3.1.3.104 | - | -

Genes: MCCL_RS08015, MCCL_RS04700, MCCL_RS08010, MCCL_RS08020, MCCL_RS08025

Subsystem: Riboflavin metabolism